Organism: Bos taurus

Inferred computationally, by protein orthology, from the curated human pathway; names of forms and residue numbers follow that pathway's proteins.

Steps, following the curated links (steps without a link are placed after those that make their inputs), forming a cycle whose starting point here is arbitrary:

1. 2-acyl LPG is acylated to PG by LPGAT
Inputs: 2-acyl LPG [endoplasmic reticulum membrane] + acyl-CoA [cytosol]
Outputs: PG [endoplasmic reticulum membrane] + CoA-SH [cytosol]
Catalysed by: LPGAT [endoplasmic reticulum membrane], 2-acylglycerol-3-phosphate O-acyltransferase activity (EC 2.3.1.52)
Where:
  2-acyl LPG = 2-acyl-sn-glycero-3-phosphoglycerol
  PG = 1,2-diacyl-sn-glycero-3-phospho-(1'-sn-glycerol)(1-)
  CoA-SH = coenzyme A(4-)
  LPGAT = any of LPCAT1, LPCAT4, LPGAT1
References, PMID: 18458083, 16864775, 16704971, 16243729, 15485873
Next: step 2, step 5, step 4

2. PG is hydrolyzed to 1-acyl LPG by PLA2[1]
Inputs: PG [endoplasmic reticulum membrane] + H2O [cytosol]
Outputs: LCFA(-) [endoplasmic reticulum membrane] + 1-acyl LPG [endoplasmic reticulum membrane]
Catalysed by: PLA2(1) [cytosol], A2-type glycerophospholipase activity (EC 3.1.1.4)
Where:
  LCFA(-) = long-chain fatty acid anion
  1-acyl LPG = 1-acyl-sn-glycero-3-phosphoglycerol
  PLA2(1) = any of PLA2G4A:Ca2+, PLA2G4B, PLA2G4D, A0A3Q1MFE1
  PLA2G4A:Ca2+ = complex of 2 Ca2+, PLA2G4A
References, PMID: 20705608
Next: step 3

3. 1-acyl LPG is acylated to PG by LPGAT
Inputs: 1-acyl LPG [endoplasmic reticulum membrane] + acyl-CoA [cytosol]
Outputs: PG [endoplasmic reticulum membrane] + CoA-SH [cytosol]
Catalysed by: LPGAT [endoplasmic reticulum membrane], 1-acylglycerol-3-phosphate O-acyltransferase activity (EC 2.3.1.51)
References, PMID: 18458083, 16864775, 16704971, 16243729, 15485873
Next: step 2, step 5, step 4

4. PG is hydrolyzed to 1-acyl LPG by PLA2G2A
Inputs: PG [endoplasmic reticulum membrane] + H2O [cytosol]
Outputs: LCFA(-) [endoplasmic reticulum membrane] + 1-acyl LPG [endoplasmic reticulum membrane]
Catalysed by: PLA2G2A:Ca2+ [endoplasmic reticulum membrane], A2-type glycerophospholipase activity (EC 3.1.1.4)
Where:
  PLA2G2A:Ca2+ = complex of PLA2G2A, Ca2+
References, PMID: 12359733
Next: step 3

5. PG is hydrolyzed to 2-acyl LPG by PLA2[14]
Inputs: PG [endoplasmic reticulum membrane] + H2O [cytosol]
Outputs: LCFA(-) [endoplasmic reticulum membrane] + 2-acyl LPG [endoplasmic reticulum membrane]
Catalysed by: PLA2(14) [cytosol], glycerophospholipid phospholipase A1 activity (EC 3.1.1.32)
Where:
  PLA2(14) = any of PLA2G4D, PLA2G4F
References, PMID: 20705608
Next: step 1

6. 2-acyl LPG is acylated to PG by CRLS1 (IM)
Inputs: 2-acyl LPG [mitochondrial inner membrane] + acyl-CoA [mitochondrial matrix]
Outputs: CoA [mitochondrial matrix] + PG [mitochondrial inner membrane]
Catalysed by: CRLS1 [mitochondrial inner membrane], 2-acylglycerol-3-phosphate O-acyltransferase activity (EC 2.3.1.52)
Where:
  CoA = coenzyme A(4-)
References, PMID: 20025994
Next: step 7, step 9

7. PG is hydrolyzed to 1-acyl LPG by PLA2G4B (IM)
Inputs: PG [mitochondrial inner membrane] + H2O [mitochondrial matrix]
Outputs: 1-acyl LPG [mitochondrial inner membrane] + LCFA(-) [mitochondrial inner membrane]
Catalysed by: PLA2G [mitochondrial inner membrane], A2-type glycerophospholipase activity (EC 3.1.1.4)
Where:
  PLA2G = any of PLA2G4B, PLA2G4D, PLA2G4F
References, PMID: 20705608, 12359733
Next: step 8

8. 1-acyl LPG is acylated to PG by CRLS1 (IM)
Inputs: 1-acyl LPG [mitochondrial inner membrane] + acyl-CoA [mitochondrial matrix]
Outputs: CoA [mitochondrial matrix] + PG [mitochondrial inner membrane]
Catalysed by: CRLS1 [mitochondrial inner membrane], 1-acylglycerol-3-phosphate O-acyltransferase activity (EC 2.3.1.51)
References, PMID: 20025994
Next: step 7, step 9

9. PG is hydrolysed to 2-acyl LPG by PLA2G4B (IM)
Inputs: PG [mitochondrial inner membrane] + H2O [mitochondrial matrix]
Outputs: LCFA(-) [mitochondrial inner membrane] + 2-acyl LPG [mitochondrial inner membrane]
Catalysed by: PLA2G [mitochondrial inner membrane], glycerophospholipid phospholipase A1 activity (EC 3.1.1.32)
References, PMID: 20705608
Next: step 6

10. PG is hydrolyzed to 1-acyl LPG by PLA2[16]
Inputs: PG [plasma membrane] + H2O [extracellular region]
Outputs: 1-acyl LPG [plasma membrane] + LCFA(-) [plasma membrane]
Catalysed by: PLA2(16) [extracellular region], A2-type glycerophospholipase activity (EC 3.1.1.4)
Inhibited by: PLA2R1(21-?) [extracellular region]
Where:
  PLA2(16) = any of PLA2G1B:Ca2+, PLA2G2A:Ca2+, PLA2G2D:Ca2+, PLA2G2E:Ca2+, PLA2G2F:Ca2+, PLA2G3:Ca2+, PLA2G5:Ca2+, PLA2G10:Ca2+, PLA2G12A:Ca2+
  PLA2G1B:Ca2+ = complex of PLA2G1B, Ca2+
  PLA2G2D:Ca2+ = complex of PLA2G2D (PLA2G2D1), Ca2+
  PLA2G2E:Ca2+ = complex of PLA2G2E, Ca2+
  PLA2G2F:Ca2+ = complex of A0A3Q1MFE1, Ca2+
  PLA2G3:Ca2+ = complex of PLA2G3, Ca2+
  PLA2G5:Ca2+ = complex of PLA2G5, Ca2+
  PLA2G10:Ca2+ = complex of Ca2+, PLA2G10 homologue E1BGU4
  PLA2G12A:Ca2+ = complex of PLA2G12A, Ca2+
References, PMID: 12161451, 2925608, 8300559, 7060561, 10681567, 12522102, 15863501, 11830583, 10455175, 11031251, 9188469, 11112443, 12359733

Genes (18): A0A3Q1MFE1, CRLS1, E1BGU4, LPCAT1, LPCAT4, LPGAT1, PLA2G12A, PLA2G1B, PLA2G2A, PLA2G2D1, PLA2G2E, PLA2G3, PLA2G4A, PLA2G4B, PLA2G4D, PLA2G4F, PLA2G5, PLA2R1

Pathway: Acyl chain remodelling of PG
Reactome R-BTA-1482925; GO: phosphatidylglycerol acyl-chain remodeling (GO:0036148)

Part of: Glycerophospholipid biosynthesis

References, PMID: 20705608, 18458083, 20025994, 15485873, 12359733